Pathway: Taurine and hypotaurine metabolism - Magnetospira sp. QH-2
KEGG pathway magq00430
Organism: Magnetospira sp. QH-2 (Prokaryotes > Bacteria > Alphaproteobacteria > Magnetospira)
Projected from a reference pathway through KEGG orthologs, so not all of it need apply to this organism.
Class: Metabolism > Metabolism of other amino acids

## Reactions
- L-Glutamate => 2-Oxoglutarate. L-Glutamate + NAD+ + H2O <=> 2-Oxoglutarate + Ammonia + NADH + H+ (R00243, EC 1.4.1.2). Catalysed by glutamate dehydrogenase: gdh (MGMAQ_0103).
- Taurine => 5-L-Glutamyl-taurine. (5-L-Glutamyl)-peptide + Taurine <=> Peptide + 5-L-Glutamyl-taurine (R01687, EC 2.3.2.2). Catalysed by gamma-glutamyltranspeptidase / glutathione hydrolase: MGMAQ_3336, ggt (MGMAQ_0424).
- L-Alanine <=> Pyruvate. L-Alanine + NAD+ + H2O <=> Pyruvate + Ammonia + NADH + H+ (R00396, EC 1.4.1.1). Catalysed by alanine dehydrogenase: ald (MGMAQ_0836).
